FMN biosynthesis in Kribbella soli

Class: Cofactor biosynthesis. Proteins placed by automatic annotation (unreviewed entries).

Sub-pathway: FMN from riboflavin (ATP route)
Step 1 of 1: riboflavin kinase (EC 2.7.1.26); FAD synthase (EC 2.7.7.2). Genes: E0H45_25400 (A0A4V6N3I9)
  riboflavin + ATP = FMN + ADP + H(+) [RHEA:14357]
  FMN + ATP + H(+) = FAD + diphosphate [RHEA:17237]
